L-arabinose degradation via L-ribulose in Rahnella aquatilis CIP 78.65 = ATCC 33071

Class: Carbohydrate degradation. Proteins placed by automatic annotation (unreviewed entries).

Sub-pathway: D-xylulose 5-phosphate from L-arabinose (bacterial route)
Step 1 of 3: L-arabinose isomerase (EC 5.3.1.4). Genes: araA (Rahaq2_2431, H2J0X0)
  beta-L-arabinopyranose = L-ribulose [RHEA:14821]
Step 2 of 3: ribulokinase (EC 2.7.1.16). Genes: araB (Rahaq2_2430, H2J0W9)
  D-ribulose + ATP = D-ribulose 5-phosphate + ADP + H(+) [RHEA:17601]
  L-ribulose + ATP = L-ribulose 5-phosphate + ADP + H(+) [RHEA:22072]
